Penicillin and cephalosporin biosynthesis - Blastomyces gilchristii
KEGG pathway bgh00311
Organism: Blastomyces gilchristii (Eukaryotes > Fungi > Ascomycetes > Eurotiomycetes)
Derived from the reference map by orthology, which does not show that the pathway is active here.
Class: Metabolism > Biosynthesis of other secondary metabolites

[Reactions]
Cephalosporin C => (7R)-7-(5-Carboxy-5-oxopentanoyl)aminocephalosporinate. Cephalosporin C + H2O + Oxygen <=> (7R)-7-(5-Carboxy-5-oxopentanoyl)aminocephalosporinate + Ammonia + Hydrogen peroxide (R07400, EC 1.4.3.3). Catalysed by D-amino-acid oxidase: BDBG_01055, BDBG_06928.

[Other genes on the map]
BDBG_07152: acyl-CoA:6-aminopenicillanic-acid- acyltransferase [K19200]
